Cysteine and methionine metabolism - Brevundimonas vitis
KEGG pathway bvit00270
Organism: Brevundimonas vitis (Prokaryotes > Bacteria > Alphaproteobacteria > Brevundimonas)
The steps and any description are KEGG's general ones. This genome's genes are matched to them by orthology.
Class: Metabolism > Amino acid metabolism

Cysteine and methionine are sulfur-containing amino acids. Cysteine is synthesized from serine through different pathways in different organism groups. In bacteria and plants, cysteine is converted from serine (via acetylserine) by transfer of hydrogen sulfide. In animals, methionine-derived homocysteine is used as sulfur source and its condensation product with serine (cystathionine) is converted to cysteine. Cysteine is metabolized to pyruvate in multiple routes. Methionine is an essential amino acid, which animals cannot synthesize. In bacteria and plants, methionine is synthesized from aspartate. S-Adenosylmethionine (SAM), synthesized from methionine and ATP, is a methyl group donor in many important transfer reactions including DNA methylation for regulation of gene expression. SAM may also be used to regenerate methionine in the methionine salvage pathway.

Methionine degradation (module M00035, complete in this genome):
Step 1: L-Methionine => S-Adenosyl-L-methionine. Orthophosphate + Diphosphate + S-Adenosyl-L-methionine <=> ATP + L-Methionine + H2O (R00177, EC 2.5.1.6). Catalysed by S-adenosylmethionine synthetase: JIP62_10210.
Step 2: S-Adenosyl-L-methionine => S-Adenosyl-L-homocysteine. S-Adenosyl-L-methionine + DNA cytosine <=> S-Adenosyl-L-homocysteine + 5-Methylcytosine in DNA (R04858, EC 2.1.1.37). Catalysed by DNA (cytosine-5)-methyltransferase 1: JIP62_03640, JIP62_10050.
Step 3: S-Adenosyl-L-homocysteine => L-Homocysteine. S-Adenosyl-L-homocysteine + H2O <=> Adenosine + L-Homocysteine (R00192, EC 3.13.2.1). Catalysed by adenosylhomocysteinase: JIP62_11810.
Step 4: L-Serine + L-Homocysteine => L-Cystathionine. L-Serine + L-Homocysteine <=> L-Cystathionine + H2O (R01290, EC 4.2.1.22). Catalysed by cystathionine beta-synthase: JIP62_02510.

Methionine biosynthesis, aspartate => homoserine => methionine (module M00017, partly present):
Step 1: L-Aspartate => 4-Phospho-L-aspartate. ATP + L-Aspartate <=> ADP + 4-Phospho-L-aspartate (R00480, EC 2.7.2.4). Catalysed by aspartate kinase: JIP62_09300.
Step 2: 4-Phospho-L-aspartate => L-Aspartate 4-semialdehyde. L-Aspartate 4-semialdehyde + Orthophosphate + NADP+ <=> 4-Phospho-L-aspartate + NADPH + H+ (R02291, EC 1.2.1.11). Catalysed by aspartate-semialdehyde dehydrogenase: JIP62_09005.
Step 3: L-Aspartate 4-semialdehyde <=> L-Homoserine. L-Homoserine + NAD+ <=> L-Aspartate 4-semialdehyde + NADH + H+ (R01773, EC 1.1.1.3). Catalysed by homoserine dehydrogenase: JIP62_13940. Alternatively: L-Homoserine + NADP+ <=> L-Aspartate 4-semialdehyde + NADPH + H+ (R01775, EC 1.1.1.3). Catalysed by homoserine dehydrogenase: JIP62_13940.
Step 4: L-Homoserine <=> O-Succinyl-L-homoserine. Succinyl-CoA + L-Homoserine <=> CoA + O-Succinyl-L-homoserine (R01777, EC 2.3.1.46). Catalysed by homoserine O-acetyltransferase/O-succinyltransferase: JIP62_03295.
Step 5: O-Succinyl-L-homoserine => L-Cystathionine. O-Succinyl-L-homoserine + L-Cysteine <=> L-Cystathionine + Succinate (R03260, EC 2.5.1.48). Catalysed by cystathionine gamma-synthase: metB (JIP62_03290).
Step 6: From the product of step 3: L-Homoserine => O-Phospho-L-homoserine. Reaction R01771. No gene is listed for this step.
Step 7: O-Phospho-L-homoserine => L-Cystathionine. Reaction R13363. No gene is listed for this step.
Step 8: L-Cystathionine => L-Homocysteine. Reaction R01286. No gene is listed for this step.
Step 9: L-Homocysteine => L-Methionine. 5-Methyltetrahydrofolate + L-Homocysteine <=> Tetrahydrofolate + L-Methionine (R00946, EC 2.1.1.13). Catalysed by 5-methyltetrahydrofolate--homocysteine methyltransferase: metH (JIP62_00725), JIP62_00735.

Further reactions:
  5'-Methylthioadenosine => 5-Methylthio-D-ribose. 5'-Methylthioadenosine + H2O <=> Adenine + 5-Methylthio-D-ribose (R01401, EC 3.2.2.9). Catalysed by adenosylhomocysteine nucleosidase: JIP62_14185.
  5'-Methylthioadenosine => S-Methyl-5-thio-D-ribose 1-phosphate. 5'-Methylthioadenosine + Orthophosphate <=> Adenine + S-Methyl-5-thio-D-ribose 1-phosphate (R01402, EC 2.4.2.28). Catalysed by purine-nucleoside/S-methyl-5'-thioadenosine phosphorylase / adenosine deaminase: pgeF (JIP62_05205).
  S-Adenosyl-L-homocysteine => S-Ribosyl-L-homocysteine. S-Adenosyl-L-homocysteine + H2O <=> S-Ribosyl-L-homocysteine + Adenine (R00194, EC 3.2.2.9). Catalysed by adenosylhomocysteine nucleosidase: JIP62_14185.
  L-Cystathionine <=> L-Cysteine. L-Cystathionine + H2O <=> L-Cysteine + Ammonia + 2-Oxobutanoate (R01001, EC 4.4.1.1). Catalysed by cystathionine gamma-lyase: JIP62_02505.
  L-Serine <=> O-Acetyl-L-serine. L-Serine + Acetyl-CoA <=> O-Acetyl-L-serine + CoA (R00586, EC 2.3.1.30). Catalysed by serine O-acetyltransferase: cysE (JIP62_02435).
  L-Homoserine => O-Acetyl-L-homoserine. Acetyl-CoA + L-Homoserine <=> CoA + O-Acetyl-L-homoserine (R01776, EC 2.3.1.31). Catalysed by homoserine O-acetyltransferase/O-succinyltransferase: JIP62_03295.
  O-Acetyl-L-homoserine => L-Homocysteine. O-Acetyl-L-homoserine + Thiosulfate + Thioredoxin + H+ <=> L-Homocysteine + Sulfite + Thioredoxin disulfide + Acetate (R02026). Catalysed by cystathionine gamma-synthase: metB.
  O-Acetyl-L-homoserine => L-Cystathionine. O-Acetyl-L-homoserine + L-Cysteine <=> L-Cystathionine + Acetate (R03217, EC 2.5.1.48). Catalysed by cystathionine gamma-synthase: metB.
  O-Succinyl-L-homoserine => 2-Oxobutanoate. O-Succinyl-L-homoserine + H2O <=> 2-Oxobutanoate + Succinate + Ammonia (R00999, EC 2.5.1.48). Catalysed by cystathionine gamma-synthase: metB.
  2-Oxobutanoate <=> (S)-2-Aminobutanoate. (S)-2-Aminobutanoate + 2-Oxoglutarate <=> 2-Oxobutanoate + L-Glutamate (R10991, EC 2.6.1.42). Catalysed by branched-chain amino acid aminotransferase: JIP62_03275, JIP62_13965.
  (S)-2-Aminobutanoate => gamma-L-Glutamyl-L-2-aminobutyrate. ATP + L-Glutamate + (S)-2-Aminobutanoate <=> ADP + Orthophosphate + gamma-L-Glutamyl-L-2-aminobutyrate (R10993, EC 6.3.2.2). Catalysed by glutamate---cysteine ligase: JIP62_08270.
  gamma-L-Glutamyl-L-2-aminobutyrate => Ophthalmate. ATP + gamma-L-Glutamyl-L-2-aminobutyrate + Glycine <=> ADP + Orthophosphate + Ophthalmate (R10994, EC 6.3.2.3). Catalysed by glutathione synthase: gshB (JIP62_09000).
  O-Succinyl-L-homoserine => L-Homocysteine. O-Succinyl-L-homoserine + Hydrogen sulfide <=> L-Homocysteine + Succinate (R01288, EC 2.5.1.48). Catalysed by cystathionine gamma-synthase: metB.
  L-Cysteine <=> Pyruvate. L-Cysteine + H2O <=> Hydrogen sulfide + Pyruvate + Ammonia (R00782, EC 4.4.1.1). Catalysed by cystathionine gamma-lyase: JIP62_02505.
  3-Sulfino-L-alanine => 3-Sulfinylpyruvate. 3-Sulfino-L-alanine + 2-Oxoglutarate <=> 3-Sulfinylpyruvate + L-Glutamate (R02619, EC 2.6.1.1). Catalysed by aspartate aminotransferase: JIP62_14630.
  Mercaptopyruvate => Pyruvate. Mercaptopyruvate + Thioredoxin <=> Hydrogen sulfide + Pyruvate + Thioredoxin disulfide (R03105, EC 2.8.1.2). Catalysed by thiosulfate/3-mercaptopyruvate sulfurtransferase: sseA (JIP62_02975).
  L-Cysteine <=> Mercaptopyruvate. L-Cysteine + 2-Oxoglutarate <=> Mercaptopyruvate + Glutamate (R00896, EC 2.6.1.1). Catalysed by aspartate aminotransferase: JIP62_14630.
  L-Cysteate <=> 3-Sulfopyruvate. L-Cysteate + 2-Oxoglutarate <=> 3-Sulfopyruvate + L-Glutamate (R02433, EC 2.6.1.1). Catalysed by aspartate aminotransferase: JIP62_14630.
  L-Cysteate => HSO3- + Pyruvate. L-Cysteate + H2O <=> Pyruvate + HSO3- + Ammonia (R07634, EC 4.4.1.25). Catalysed by L-cysteate sulfo-lyase: JIP62_06445.
  L-Cystine => Thiocysteine. L-Cystine + H2O <=> Pyruvate + Ammonia + Thiocysteine (R02408, EC 4.4.1.1). Catalysed by cystathionine gamma-lyase: JIP62_02505.
  O-Phospho-L-serine <=> 3-Phosphonooxypyruvate. O-Phospho-L-serine + 2-Oxoglutarate <=> 3-Phosphonooxypyruvate + L-Glutamate (R04173, EC 2.6.1.52). Catalysed by phosphoserine aminotransferase: JIP62_05480.
  3-Phosphonooxypyruvate <=> 3-Phospho-D-glycerate. 3-Phospho-D-glycerate + NAD+ <=> 3-Phosphonooxypyruvate + NADH + H+ (R01513, EC 1.1.1.95). Catalysed by D-3-phosphoglycerate dehydrogenase / 2-oxoglutarate reductase: serA (JIP62_00895).
  L-Methionine S-oxide => L-Methionine. L-Methionine + Thioredoxin disulfide + H2O <=> L-Methionine S-oxide + Thioredoxin (R02025, EC 1.8.4.14). Catalysed by L-methionine (R)-S-oxide reductase: JIP62_13220.
  (2R)-3-Sulfolactate <=> 3-Sulfopyruvate. (2R)-3-Sulfolactate + NAD+ <=> 3-Sulfopyruvate + NADH + H+ (R07136, EC 1.1.1.37). Catalysed by malate dehydrogenase: mdh (JIP62_09025).
  D-Cysteate + H2O <=> Pyruvate + HSO3- + Ammonia (R13759). Catalysed by L-cysteate sulfo-lyase: JIP62_06445.

Other genes on the map:
  cysK (JIP62_05615): cysteine synthase
  JIP62_06610: cysteine synthase

Modules complete in this genome:
  Cysteine biosynthesis, serine => cysteine (M00021)
  Methionine degradation (M00035)
  Cysteine biosynthesis, homocysteine + serine => cysteine (M00338)
